Glutamate metabolism in Klebsiella pneumoniae ERR2221121
Subsystem of AGORA2 Klebsiella pneumoniae ERR2221121, a genome-scale metabolic model of Klebsiella pneumoniae ERR2221121, version 2.01. It holds 9 reactions and 11 genes.
Reactions are grouped by the subsystem they have in other AGORA2 strains.

reaction | equation | compartment | EC | gene rule | PMID
GLUR: glutamate racemase | D-Glutamate <=> L-glutamate | cytoplasm | 5.1.1.3 | ERR2221121.contigs.RAST.CDS.2702 | -
GLNS: Glutamine Synthetase | ATP + L-glutamate + Ammonium => ADP + L-glutamine + H+ + phosphate | cytoplasm | 6.3.1.2 | ERR2221121.contigs.RAST.CDS.2784 | -
GLUN: glutaminase | L-glutamine + H2O => L-glutamate + Ammonium | cytoplasm | 1.4.1.13, 1.4.7.1, 3.5.1.2, 3.5.1.38, 4.3.3.6, 6.3.4.2, 6.3.5.2, 6.3.5.4, 6.3.5.5 | ERR2221121.contigs.RAST.CDS.1287 | -
GLUDxi: glutamate dehydrogenase (NAD) | L-glutamate + H2O + NAD+ => 2-Oxoglutarate + H+ + NADH + Ammonium | cytoplasm | 1.4.1.4 | ERR2221121.contigs.RAST.CDS.3873 | -
ABTA: 4-aminobutyrate transaminase | 4-Aminobutanoate + 2-Oxoglutarate => L-glutamate + Succinic semialdehyde | cytoplasm | 2.6.1.19 | ERR2221121.contigs.RAST.CDS.4227 or ERR2221121.contigs.RAST.CDS.751 | -
GLUDy: glutamate dehydrogenase (NADP) | L-glutamate + H2O + NADP+ <=> 2-Oxoglutarate + H+ + NADPH + Ammonium | cytoplasm | 1.4.1.4 | ERR2221121.contigs.RAST.CDS.3873 or ERR2221121.contigs.RAST.CDS.946 | -
GLUOX: L-Glutamate:NADP+ oxidoreductase (transaminating) | 2 L-glutamate + NADP+ <=> 2-Oxoglutarate + L-glutamine + H+ + NADPH | cytoplasm | 1.4.1.13 | (ERR2221121.contigs.RAST.CDS.5424 or ERR2221121.contigs.RAST.CDS.1654) and ERR2221121.contigs.RAST.CDS.1655 | -
P5CD: 1-pyrroline-5-carboxylate dehydrogenase | 1-Pyrroline-5-carboxylate + 2 H2O + NAD+ => L-glutamate + H+ + NADH | cytoplasm | 1.5.1.12 | ERR2221121.contigs.RAST.CDS.2168 | -
PUTA3: 1-pyrroline-5-carboxylate dehydrogenase | L-Glutamate 5-semialdehyde + H2O + NAD+ => L-glutamate + 2 H+ + NADH | cytoplasm | 1.5.1.12 | ERR2221121.contigs.RAST.CDS.2168 | -